S-adenosyl-L-methionine biosynthesis in Halomonas shengliensis

Class: Amino-acid biosynthesis. Proteins placed by automatic annotation (unreviewed entries).

Sub-pathway: S-adenosyl-L-methionine from L-methionine
Step 1 of 1: methionine adenosyltransferase (EC 2.5.1.6). Genes: metK (SAMN04487957_10718, A0A1H0K0D4)
  L-methionine + ATP + H2O = S-adenosyl-L-methionine + phosphate + diphosphate [RHEA:21080]
